AMP biosynthesis via salvage pathway in Pseudolactococcus piscium

Class: Purine metabolism. Proteins placed by automatic annotation (unreviewed entries).

Sub-pathway: AMP from ADP
Step 1 of 1: adenylate kinase (EC 2.7.4.3). Genes: adk (RU86_GL000691, A0A2A5RWW1)
  AMP + ATP = 2 ADP [RHEA:12973]

Sub-pathway: AMP from adenine
Step 1 of 1: adenine phosphoribosyltransferase (EC 2.4.2.7). Genes: apt (RU86_GL000504, A0A1C3SYA3)
  AMP + diphosphate = 5-phospho-alpha-D-ribose 1-diphosphate + adenine [RHEA:16609]
